Riboflavin biosynthesis in Polyangium spumosum

Class: Cofactor biosynthesis. Proteins placed by automatic annotation (unreviewed entries).

Sub-pathway: 2-hydroxy-3-oxobutyl phosphate from D-ribulose 5-phosphate
Step 1 of 1: 3,4-dihydroxy-2-butanone-4-phosphate synthase (EC 4.1.99.12). Genes: ribB (GF068_12075, A0A6N7PL63)
  D-ribulose 5-phosphate = (2S)-2-hydroxy-3-oxobutyl phosphate + formate + H(+) [RHEA:18457]

Sub-pathway: 5-amino-6-(D-ribitylamino)uracil from GTP
Step 1 of 4: GTP cyclohydrolase II (EC 3.5.4.25). Genes: ribA (GF068_00595, A0A6N7PF23), ribA (GF068_18970, A0A6N7PP85)
  GTP + 4 H2O = 2,5-diamino-6-hydroxy-4-(5-phosphoribosylamino)-pyrimidine + formate + 2 phosphate + 3 H(+) [RHEA:23704]
Step 2 of 4: diaminohydroxyphosphoribosylaminopyrimidine deaminase (EC 3.5.4.26); 5-amino-6-(5-phosphoribosylamino)uracil reductase (EC 1.1.1.193). Genes: ribD (GF068_03105, A0A6N7PL93)
  2,5-diamino-6-hydroxy-4-(5-phosphoribosylamino)-pyrimidine + H2O + H(+) = 5-amino-6-(5-phospho-D-ribosylamino)uracil + NH4(+) [RHEA:21868]
  5-amino-6-(5-phospho-D-ribitylamino)uracil + NADP(+) = 5-amino-6-(5-phospho-D-ribosylamino)uracil + NADPH + H(+) [RHEA:17845]

Sub-pathway: riboflavin from 2-hydroxy-3-oxobutyl phosphate and 5-amino-6-(D-ribitylamino)uracil
Step 1 of 2: 6,7-dimethyl-8-ribityllumazine synthase (EC 2.5.1.78). Genes: ribH (GF068_12070, A0A6N7PKV8)
  (2S)-2-hydroxy-3-oxobutyl phosphate + 5-amino-6-(D-ribitylamino)uracil = 6,7-dimethyl-8-(1-D-ribityl)lumazine + phosphate + 2 H2O + H(+) [RHEA:26152]

Not placed at a step:
Other members. Genes: GF068_08335 (A0A6N7PST2)
